# Phytohormone action > jasmonic acid > biosynthesis > OPC-8:CoA synthetase (ACS)

Organism: Physcomitrium patens
Source: MapMan bin assignment (PLAZA 5.0)

Genes assigned to this bin (1):
- LOC112277953 (beta-phenylalanine coenzyme A ligase)

Identifier: 11.7.1.7
Parent bin: Phytohormone action > jasmonic acid > biosynthesis
